Organism: Escherichia coli K-12 sub MG1655, genome GCF_000005845.2 (Gammaproteobacteria); 8 of 12 orthologous groups of one pathway present.

- AtpA, FoF1-type ATP synthase, alpha subunit (COG0056; EC 7.1.2.2): b3734 (NP_418190.1, 513 aa)
  ATP + H2O + 4 H(+)(in) = ADP + phosphate + 5 H(+)(out)
- AtpD, FoF1-type ATP synthase, beta subunit (COG0055; EC 7.1.2.2): b3732 (NP_418188.1, 460 aa)
  ATP + H2O + 4 H(+)(in) = ADP + phosphate + 5 H(+)(out)
- AtpG, FoF1-type ATP synthase, gamma subunit (COG0224; EC 7.1.2.2): b3733 (NP_418189.1, 287 aa)
  ATP + H2O + 4 H(+)(in) = ADP + phosphate + 5 H(+)(out)
- AtpH, FoF1-type ATP synthase, delta subunit (COG0712; EC 7.1.2.2): b3735 (NP_418191.1, 177 aa)
  ATP + H2O + 4 H(+)(in) = ADP + phosphate + 5 H(+)(out)
- AtpC, FoF1-type ATP synthase, epsilon subunit (COG0355; EC 7.1.2.2): b3731 (NP_418187.1, 139 aa)
  ATP + H2O + 4 H(+)(in) = ADP + phosphate + 5 H(+)(out)
- AtpB, FoF1-type ATP synthase, membrane subunit a (COG0356; EC 7.1.2.2): b3738 (NP_418194.1, 271 aa)
  ATP + H2O + 4 H(+)(in) = ADP + phosphate + 5 H(+)(out)
- AtpF, FoF1-type ATP synthase, membrane subunit b or b' (COG0711; EC 7.1.2.2): b3736 (NP_418192.1, 156 aa), b4350 (NP_418770.2, 1170 aa)
  ATP + H2O + 4 H(+)(in) = ADP + phosphate + 5 H(+)(out)
- AtpI, FoF1-type ATP synthase accessory protein AtpI (COG3312; EC 7.1.2.2): b3739 (NP_418195.2, 126 aa)
  ATP + H2O + 4 H(+)(in) = ADP + phosphate + 5 H(+)(out)
Not found in this genome: AtpE (COG0636), AtpZ (COG5336), Atp1 (COG5756), AtpR (COG5757)

Pathway or system: FoF1-type ATP synthase.
